Pathway: N-Glycan biosynthesis - Argiope bruennichi (wasp spider)
KEGG pathway abru00510
Organism: Argiope bruennichi (wasp spider) (Eukaryotes > Animals > other Arthropods > Chelicerates)
Genes are placed on KEGG's reference pathway by orthology. The organism may not use every step.
Class: Metabolism > Glycan biosynthesis and metabolism

N-glycan precursor biosynthesis (module M00055, complete in this genome):
Step 1: Dolichyl phosphate => N-Acetyl-D-glucosaminyldiphosphodolichol. UDP-N-acetyl-alpha-D-glucosamine + Dolichyl phosphate <=> UMP + N-Acetyl-D-glucosaminyldiphosphodolichol (R05969, EC 2.7.8.15). Catalysed by UDP-N-acetylglucosamine--dolichyl-phosphate N-acetylglucosaminephosphotransferase: Alg7 (129968810).
Step 2: N-Acetyl-D-glucosaminyldiphosphodolichol => N,N'-Chitobiosyldiphosphodolichol. UDP-N-acetyl-D-glucosamine + N-Acetyl-D-glucosaminyldiphosphodolichol <=> UDP + N,N'-Chitobiosyldiphosphodolichol (R05970, EC 2.4.1.141). Catalysed by beta-1,4-N-acetylglucosaminyltransferase: Alg13 (129957311); beta-1,4-N-acetylglucosaminyltransferase: Alg14 (129959890).
Step 3: N,N'-Chitobiosyldiphosphodolichol => (GlcNAc)2 (Man)1 (PP-Dol)1. GDP-D-mannose + N,N'-Chitobiosyldiphosphodolichol <=> GDP + G00003 (R05972, EC 2.4.1.142). Catalysed by beta-1,4-mannosyltransferase: Alg1 (129965584).
Step 4: (GlcNAc)2 (Man)1 (PP-Dol)1 => (GlcNAc)2 (Man)2 (PP-Dol)1. GDP-D-mannose + G00003 <=> GDP + G00004 (R05973, EC 2.4.1.132). Catalysed by alpha-1,3/alpha-1,6-mannosyltransferase: Alg2 (129957103), 129957314.
Step 5: (GlcNAc)2 (Man)2 (PP-Dol)1 => (GlcNAc)2 (Man)3 (PP-Dol)1. GDP-D-mannose + G00004 <=> GDP + G00005 (R06238, EC 2.4.1.257). Catalysed by alpha-1,3/alpha-1,6-mannosyltransferase: Alg2, 129957314.
Step 6: (GlcNAc)2 (Man)3 (PP-Dol)1 => (GlcNAc)2 (Man)4 (PP-Dol)1. G00005 + GDP-D-mannose <=> G10526 + GDP (R06127, EC 2.4.1.131). Catalysed by alpha-1,2-mannosyltransferase: 129959228, Alg11 (129965477).
Step 7: (GlcNAc)2 (Man)4 (PP-Dol)1 => (GlcNAc)2 (Man)5 (PP-Dol)1. G10526 + GDP-D-mannose <=> G00006 + GDP (R06128, EC 2.4.1.131). Catalysed by alpha-1,2-mannosyltransferase: 129959228, Alg11.
Step 8: (GlcNAc)2 (Man)5 (PP-Dol)1 => (GlcNAc)2 (Man)6 (PP-Dol)1. Dolichyl phosphate D-mannose + G00006 <=> Dolichyl phosphate + G10595 (R06258, EC 2.4.1.258). Catalysed by alpha-1,3-mannosyltransferase: Alg3 (129968847).
Step 9: (GlcNAc)2 (Man)6 (PP-Dol)1 => (GlcNAc)2 (Man)7 (PP-Dol)1. Dolichyl phosphate D-mannose + G10595 <=> Dolichyl phosphate + G10596 (R06259, EC 2.4.1.259). Catalysed by alpha-1,2-mannosyltransferase: Alg9 (129957090).
Step 10: (GlcNAc)2 (Man)7 (PP-Dol)1 => (GlcNAc)2 (Man)8 (PP-Dol)1. Dolichyl phosphate D-mannose + G10596 <=> Dolichyl phosphate + G10597 (R06260, EC 2.4.1.260). Catalysed by alpha-1,6-mannosyltransferase: Alg12 (129966667).
Step 11: (GlcNAc)2 (Man)8 (PP-Dol)1 => (GlcNAc)2 (Man)9 (PP-Dol)1. Dolichyl phosphate D-mannose + G10597 <=> Dolichyl phosphate + G00007 (R06261, EC 2.4.1.261). Catalysed by alpha-1,2-mannosyltransferase: Alg9.
Step 12: From the substrate of step 1: Dolichyl phosphate => Dolichyl beta-D-glucosyl phosphate. UDP-glucose + Dolichyl phosphate <=> UDP + Dolichyl beta-D-glucosyl phosphate (R01005, EC 2.4.1.117). Catalysed by dolichyl-phosphate beta-glucosyltransferase: wol (129969692).
Step 13: Dolichyl beta-D-glucosyl phosphate + (GlcNAc)2 (Man)9 (PP-Dol)1 => (Glc)1 (GlcNAc)2 (Man)9 (PP-Dol)1. Dolichyl D-glucosyl phosphate + G00007 <=> Dolichyl phosphate + G10598 (R06262, EC 2.4.1.267). Catalysed by alpha-1,3-glucosyltransferase: gny (129963349).
Step 14: (Glc)1 (GlcNAc)2 (Man)9 (PP-Dol)1 => (Glc)2 (GlcNAc)2 (Man)9 (PP-Dol)1. Dolichyl D-glucosyl phosphate + G10598 <=> Dolichyl phosphate + G10599 (R06263, EC 2.4.1.265). Catalysed by alpha-1,3-glucosyltransferase: xit (129969251).
Step 15: (Glc)2 (GlcNAc)2 (Man)9 (PP-Dol)1 => (Glc)3 (GlcNAc)2 (Man)9 (PP-Dol)1. Dolichyl D-glucosyl phosphate + G10599 <=> Dolichyl phosphate + G00008 (R06264, EC 2.4.1.256). Catalysed by alpha-1,2-glucosyltransferase: Alg10 (129988384).

N-glycan precursor trimming (module M00073, complete in this genome):
Step 1: (Glc)3 (GlcNAc)2 (Man)9 (Asn)1 => (Glc)2 (GlcNAc)2 (Man)9 (Asn)1. H2O + G00009 <=> beta-D-Glucose + G00171 (R05979, EC 3.2.1.106). Catalysed by mannosyl-oligosaccharide glucosidase: GCS1 (129965548).
Step 2: (Glc)2 (GlcNAc)2 (Man)9 (Asn)1 => (Glc)1 (GlcNAc)2 (Man)9 (Asn)1. H2O + G00171 <=> D-Glucose + G00010 (R05980, EC 3.2.1.207). Catalysed by mannosyl-oligosaccharide alpha-1,3-glucosidase: GCS2alpha (129980919).
Step 3: (Glc)1 (GlcNAc)2 (Man)9 (Asn)1 => (GlcNAc)2 (Man)9 (Asn)1. H2O + G00010 <=> D-Glucose + G00011 (R05981, EC 3.2.1.207). Catalysed by mannosyl-oligosaccharide alpha-1,3-glucosidase: GCS2alpha.
Step 4: (GlcNAc)2 (Man)9 (Asn)1 => (GlcNAc)2 (Man)8 (Asn)1. H2O + G00011 <=> D-Mannose + G10694 (R06722, EC 3.2.1.209). Catalysed by endoplasmic reticulum Man9GlcNAc2 1,2-alpha-mannosidase: alpha-Man-Ib (129958786).
Step 5: (GlcNAc)2 (Man)8 (Asn)1 => (GlcNAc)2 (Man)5 (Asn)1. G10694 + 3 H2O <=> G00012 + 3 D-Mannose (R12479, EC 3.2.1.113). Catalysed by mannosyl-oligosaccharide alpha-1,2-mannosidase: alpha-Man-Ia (129975171).

N-glycan biosynthesis, complex type (module M00075, partly present):
Step 1: (GlcNAc)3 (Man)5 (Asn)1 => (GlcNAc)3 (Man)3 (Asn)1. G00013 + 2 H2O <=> G00014 + 2 alpha-D-Mannose (R05984, EC 3.2.1.114). Catalysed by alpha-mannosidase II: alpha-Man-IIa (129958148).
Step 2: (GlcNAc)3 (Man)3 (Asn)1 => (GlcNAc)4 (Man)3 (Asn)1. UDP-N-acetyl-D-glucosamine + G00014 <=> UDP + G00015 (R05985, EC 2.4.1.143). Catalysed by alpha-1,6-mannosyl-glycoprotein beta-1,2-N-acetylglucosaminyltransferase: Mgat2 (129958298).
Step 3: (GlcNAc)4 (Man)3 (Asn)1 => (GlcNAc)5 (Man)3 (Asn)1. Reaction R05986. No gene is listed for this step.
Step 4: From the product of step 2: (GlcNAc)4 (Man)3 (Asn)1 => (GlcNAc)5 (Man)3 (Asn)1. UDP-N-acetyl-D-glucosamine + G00015 <=> UDP + G00020 (R05987, EC 2.4.1.145). Catalysed by alpha-1,3-mannosylglycoprotein beta-1,4-N-acetylglucosaminyltransferase A/B: 129958516, 129963632.
Step 5: (GlcNAc)5 (Man)3 (Asn)1 => (GlcNAc)6 (Man)3 (Asn)1. Reaction R05991. No gene is listed for this step.
Step 6: (GlcNAc)6 (Man)3 (Asn)1 => (GlcNAc)7 (Man)3 (Asn)1. UDP-N-acetyl-D-glucosamine + G00021 <=> UDP + G00022 (R05992, EC 2.4.1.201). Catalysed by alpha-1,3-mannosylglycoprotein beta-1,4-N-acetylglucosaminyltransferase C: 129984913.
Step 7: From the product of step 2: (GlcNAc)4 (Man)3 (Asn)1 => Core fucose. GDP-L-fucose + G00015 <=> GDP + Core fucose (R05988, EC 2.4.1.68). Catalysed by glycoprotein 6-alpha-L-fucosyltransferase: FucT6 (129983852).
Step 8: Core fucose => (Gal)2 (GlcNAc)4 (LFuc)1 (Man)3 (Asn)1. Reaction R05989. No gene is listed for this step.
Step 9: (Gal)2 (GlcNAc)4 (LFuc)1 (Man)3 (Asn)1 => DS 3. Reaction R05990. No gene is listed for this step.

Further reactions:
(Glc)3 (GlcNAc)2 (Man)9 (PP-Dol)1 + Protein asparagine => Dolichyl diphosphate + (Glc)3 (GlcNAc)2 (Man)9 (Asn)1. Protein asparagine + G00008 <=> Dolichyl diphosphate + G00009 (R05976, EC 2.4.99.18). Catalysed by dolichyl-diphosphooligosaccharide---protein glycosyltransferase: Stt3B (129960388), Stt3A (129981016); dolichyl-diphosphooligosaccharide---protein glycosyltransferase subunit 1 (ribophorin I): 129969149; dolichyl-diphosphooligosaccharide---protein glycosyltransferase subunit 2 (ribophorin II): OstDelta (129974832); dolichyl-diphosphooligosaccharide---protein glycosyltransferase subunit DAD1/OST2: Dad1 (129971191); dolichyl-diphosphooligosaccharide---protein glycosyltransferase subunit DDOST/WBP1: Ost48 (129981458); dolichyl-diphosphooligosaccharide---protein glycosyltransferase subunit MAGT1/TUSC3: Ostgamma (129969393); oligosaccharyltransferase complex subunit OSTC: 129983579.
Dolichol => Dolichyl phosphate. CTP + Dolichol <=> CDP + Dolichyl phosphate (R01018, EC 2.7.1.108). Catalysed by dolichol kinase: Dolk (129961948).
GDP-mannose + Dolichyl phosphate => Dolichyl phosphate D-mannose. GDP-mannose + Dolichyl phosphate <=> GDP + Dolichyl phosphate D-mannose (R01009, EC 2.4.1.83). Catalysed by dolichol-phosphate mannosyltransferase: Dpm1 (129972092); dolichol phosphate-mannose biosynthesis regulatory protein: Dpm2 (129956921); dolichol-phosphate mannosyltransferase subunit 3: Dpm3 (129957332).
(GlcNAc)2 (Man)5 (Asn)1 => (GlcNAc)3 (Man)5 (Asn)1. UDP-N-acetyl-D-glucosamine + G00012 <=> UDP + G00013 (R05983, EC 2.4.1.101). Catalysed by alpha-1,3-mannosyl-glycoprotein beta-1,2-N-acetylglucosaminyltransferase: 129961092.
Dolichyl diphosphate => Dolichyl phosphate. Dolichyl diphosphate + H2O <=> Dolichyl phosphate + Orthophosphate (R01004, EC 3.6.1.43). Catalysed by dolichyldiphosphatase: 129981081.
Polyprenol => Dolichol. Dolichol + NADP+ <=> Polyprenol + NADPH + H+ (R12299, EC 1.3.1.94). Catalysed by 3-oxo-5-alpha-steroid 4-dehydrogenase 3 / polyprenol reductase: 129969636.
ditrans,polycis-Polyprenal => Dolichal. Dolichal + NADP+ <=> ditrans,polycis-Polyprenal + NADPH + H+ (R13444, EC 1.3.1.94). Catalysed by 3-oxo-5-alpha-steroid 4-dehydrogenase 3 / polyprenol reductase: 129969636.

Interactions and regulation (reference wiring, genes placed by orthology):
Key: -> activation, -| inhibition, => induced expression, =| repressed expression, --- binding, -+- dissociation, ..> indirect effect, -/- lost interaction, ... state change.
alpha-Man-Ib is linked to alpha-Man-Ia (relation type not given)
alpha-Man-Ia is linked to 129961092 [MGAT1] (relation type not given)

Modules complete in this genome:
N-glycan precursor biosynthesis (M00055)
N-glycosylation by oligosaccharyltransferase (M00072)
N-glycan precursor trimming (M00073)
